Organism: Mitsuaria 7, genome GCF_001653795.1 (Betaproteobacteria); 18 of 26 orthologous groups of one pathway present.

- AlaS, Alanyl-tRNA synthetase (COG0013; EC 6.1.1.7): ABE85_RS00040 (WP_067268979.1, 877 aa)
  tRNA(Ala) + L-alanine + ATP = L-alanyl-tRNA(Ala) + AMP + diphosphate
- ArgS, Arginyl-tRNA synthetase (COG0018; EC 6.1.1.19): ABE85_RS23640 (WP_067280596.1, 584 aa)
  tRNA(Arg) + L-arginine + ATP = L-arginyl-tRNA(Arg) + AMP + diphosphate
- AspS, Aspartyl-tRNA synthetase (COG0173; EC 6.1.1.12): ABE85_RS25980 (WP_067283707.1, 597 aa)
  tRNA(Asp) + L-aspartate + ATP = L-aspartyl-tRNA(Asp) + AMP + diphosphate
- CysS, Cysteinyl-tRNA synthetase (COG0215; EC 6.1.1.16): ABE85_RS01395 (WP_067269424.1, 465 aa)
  tRNA(Cys) + L-cysteine + ATP = L-cysteinyl-tRNA(Cys) + AMP + diphosphate
- GatA, Asp-tRNAAsn/Glu-tRNAGln amidotransferase A subunit or related amidase (COG0154; EC 6.3.5.7): ABE85_RS13840 (WP_067275510.1, 451 aa), ABE85_RS23725 (WP_067280640.1, 496 aa)
  L-glutamyl-tRNA(Gln) + L-glutamine + ATP + H2O = L-glutaminyl-tRNA(Gln) + L-glutamate + ADP + phosphate + H(+)
- GatB, Asp-tRNAAsn/Glu-tRNAGln amidotransferase B subunit (COG0064): ABE85_RS23720 (WP_067280637.1, 485 aa)
- GatC, Asp-tRNAAsn/Glu-tRNAGln amidotransferase C subunit (COG0721): ABE85_RS23730 (WP_067280644.1, 99 aa)
- HisS, Histidyl-tRNA synthetase (COG0124; EC 6.1.1.21): ABE85_RS13925 (WP_067275545.1, 435 aa)
  tRNA(His) + L-histidine + ATP = L-histidyl-tRNA(His) + AMP + diphosphate + H(+)
- IleS, Isoleucyl-tRNA synthetase (COG0060; EC 6.1.1.5): ABE85_RS03105 (WP_067269958.1, 955 aa)
  tRNA(Ile) + L-isoleucine + ATP = L-isoleucyl-tRNA(Ile) + AMP + diphosphate
- LeuS, Leucyl-tRNA synthetase (COG0495; EC 6.1.1.4): ABE85_RS24715 (WP_067281127.1, 877 aa)
  tRNA(Leu) + L-leucine + ATP = L-leucyl-tRNA(Leu) + AMP + diphosphate
- LysU, Lysyl-tRNA synthetase (class II) (COG1190; EC 6.1.1.6): ABE85_RS17735 (WP_067283006.1, 513 aa)
  tRNA(Lys) + L-lysine + ATP = L-lysyl-tRNA(Lys) + AMP + diphosphate
- MetG, Methionyl-tRNA synthetase (COG0143; EC 6.1.1.10): ABE85_RS14735 (WP_067275981.1, 681 aa)
  tRNA(Met) + L-methionine + ATP = L-methionyl-tRNA(Met) + AMP + diphosphate
- PheS, Phenylalanyl-tRNA synthetase alpha subunit (COG0016; EC 6.1.1.20): ABE85_RS14340 (WP_067275749.1, 345 aa)
  tRNA(Phe) + L-phenylalanine + ATP = L-phenylalanyl-tRNA(Phe) + AMP + diphosphate + H(+)
- PheT, Phenylalanyl-tRNA synthetase beta subunit (COG0072; EC 6.1.1.20): ABE85_RS14335 (WP_067275747.1, 804 aa)
  tRNA(Phe) + L-phenylalanine + ATP = L-phenylalanyl-tRNA(Phe) + AMP + diphosphate + H(+)
- SerS, Seryl-tRNA synthetase (COG0172; EC 6.1.1.11): ABE85_RS13130 (WP_067275050.1, 431 aa)
  (1) tRNA(Ser) + L-serine + ATP = L-seryl-tRNA(Ser) + AMP + diphosphate + H(+). (2) tRNA(Sec) + L-serine + ATP = L-seryl-tRNA(Sec) + AMP + diphosphate + H(+)
- TrpS, Tryptophanyl-tRNA synthetase (COG0180; EC 6.1.1.2): ABE85_RS10350 (WP_067273586.1, 338 aa), ABE85_RS23460 (WP_067280501.1, 437 aa)
  tRNA(Trp) + L-tryptophan + ATP = L-tryptophyl-tRNA(Trp) + AMP + diphosphate + H(+)
- ThrS, Threonyl-tRNA synthetase (COG0441; EC 6.1.1.3): ABE85_RS14360 (WP_067275761.1, 641 aa)
  tRNA(Thr) + L-threonine + ATP = L-threonyl-tRNA(Thr) + AMP + diphosphate + H(+)
- ValS, Valyl-tRNA synthetase (COG0525; EC 6.1.1.9): ABE85_RS11555 (WP_067274257.1, 952 aa)
  tRNA(Val) + L-valine + ATP = L-valyl-tRNA(Val) + AMP + diphosphate
Not found in this genome: AsnS (COG0017), GlyS (COG0751), GlyQ (COG0752), GRS1 (COG0423), LysS (COG1384), ProS (COG0442), SepRS (COG2024), TyrS (COG0162)

Pathway or system: Aminoacyl-tRNA synthetases.
